Gut microbiome atlas model msp_0636, a genome-scale metabolic model of Alistipes [Bacteroidales] bacterium 55 9 (metagenomic species pangenome msp_0636): subsystems with one or two reactions
The model file names no subsystems; reactions are grouped by the subsystem or pathway that their identifiers have in BiGG, VMH, KEGG or MetaCyc, so a group may be only a fragment of its pathway.

- H2O + PPi -> 2 Phosphate + 2 H+ in the cytosol. Pyrophosphate phosphohydrolase (EC 3.6.1.1), no gene assigned.
Subsystem: (aminomethyl)phosphonate degradation

- NAD + CoA + Pyruvate -> NADH + CO2 + Acetyl-CoA in the cytosol. pyruvate:NAD+ 2-oxidoreductase (CoA-acetylating) (EC 1.2.4.1, 1.8.1.4, 2.3.1.12, 1.2.1.51), no gene assigned.
Subsystem: pyruvate fermentation to acetate and lactate I

- 2 O2- -> O2 + H2O2 in the cytosol. Superoxide:superoxide oxidoreductase (EC 1.15.1.1), no gene assigned.
Subsystem: superoxide radicals degradation

- H2O + Glucose-1-phosphate -> Phosphate + D-Glucose + H+ in the cytosol. D-Glucose-1-phosphate phosphohydrolase (EC 3.1.3.10), no gene assigned.
Subsystem: glucose and glucose-1-phosphate degradation

- L-Alanine <-> D-Alanine in the cytosol. L-Alanine racemase (EC 5.1.1.1), no gene assigned.
- ATP + 2 D-Alanine -> ADP + Phosphate + H+ + Ala-Ala in the cytosol. D-AlanineD-Alanine ligase (ADP-forming) (EC 6.3.2.4), no gene assigned.
Subsystem: D-Alanine metabolism

- HMG-CoA <-> Acetyl-CoA + Acetoacetate in the cytosol. (S)-3-Hydroxy-3-methylglutaryl-CoA acetoacetate-lyase (EC 4.1.3.4), no gene assigned.
- Succinyl-CoA + Acetoacetate <-> Succinate + Acetoacetyl-CoA in the cytosol. Succinyl-CoA:3-oxo-acid CoA-transferase (EC 2.8.3.5), no gene assigned.
Subsystem: Synthesis and degradation of ketone bodies

- H2O + GTP -> Formate + H+ + 7,8-Dihydroneopterin 3'-triphosphate in the cytosol. GTP 7,8-8,9-dihydrolase (EC 3.5.4.16), no gene assigned.
Subsystem: superpathway of chorismate metabolism

- MTTL + O-Acetyl-L-homoserine -> Acetate + L-Methionine + H+ in the cytosol. O-Acetyl-L-homoserine acetate-lyase (adding methanethiol) (EC 2.5.1.49, 4.2.99.10), no gene assigned.
Subsystem: S-methyl-5-thio-alpha-D-ribose 1-phosphate degradation II

- D-Glucose + D-Fructose -> Gluconolactone + Sorbitol in the cytosol. D-Glucose:D-fructose oxidoreductase (EC 1.1.99.28), no gene assigned.
Subsystem: sorbitol biosynthesis II

- ATP + CoA + H+ + Propionate -> PPi + AMP + Propionyl-CoA in the cytosol. Propanoate:CoA ligase (AMP-forming) (EC 6.2.1.17, 6.2.1.1), no gene assigned.
Subsystem: beta-alanine biosynthesis II

- H2O + Choline sulfate -> Sulfate + H+ + Choline in the cytosol. Choline sulfate sulfohydrolase (EC 3.1.6.6), no gene assigned.
Subsystem: choline-O-sulfate degradation

- D-fructose-6-phosphate + Glyceraldehyde3-phosphate <-> D-Xylulose5-phosphate + D-Erythrose4-phosphate in the cytosol. D-Fructose 6-phosphate:D-glyceraldehyde-3-phosphate glycolaldehyde (EC 2.2.1.1), no gene assigned.
- Sedoheptulose 1,7-bisphosphate <-> Glycerone-phosphate + D-Erythrose4-phosphate in the cytosol. Sedoheptulose 1,7-bisphosphate D-glyceraldehyde-3-phosphate-lyase (EC 4.1.2.13), no gene assigned.
Subsystem: Carbon fixation in photosynthetic organisms

- D-Arabinose5-phosphate <-> D-Ribulose5-phosphate in the cytosol. D-Arabinose-5-phosphate ketol-isomerase (EC 5.3.1.13), no gene assigned.
Subsystem: superpathway of (Kdo)2-lipid A biosynthesis

- NADH + H+ + 5-Dehydrogluconate -> NAD + GLCN in the cytosol. D-Gluconate:NAD+ 5-oxidoreductase (EC 1.1.1.69), no gene assigned.
- NADPH + H+ + 5-Dehydrogluconate -> NADP + GLCN in the cytosol. D-Gluconate:NADP+ 5-oxidoreductase (EC 1.1.1.69), no gene assigned.
Subsystem: L-idonate degradation

- ATP + Sedoheptulose7-phosphate -> ADP + Sedoheptulose 1,7-bisphosphate in the cytosol. ATP:Sedoheptulose 7-phosphate 1-phosphotransferase (EC 2.7.1.11), no gene assigned.
Subsystem: sedoheptulose bisphosphate bypass

- NADH + H+ + Retinal -> NAD + Retinol in the cytosol. Retinol:NAD+ oxidoreductase (EC 1.1.1.105, 1.1.1.1), no gene assigned.
Subsystem: Retinol metabolism

- Pyruvate + L-Aspartate4-semialdehyde -> 2 H2O + H+ + Dihydrodipicolinate in the cytosol. L-Aspartate-4-semialdehyde hydro-lyase (adding pyruvate and (EC 4.2.1.52), no gene assigned.
Subsystem: L-lysine biosynthesis I

- H2O + (R)-Amygdalin -> D-Glucose + (R)-Prunasin in the cytosol. amygdalin beta-glucosidase (EC 3.2.1.117), no gene assigned.
- H2O + (R)-Prunasin -> D-Glucose + Mandelonitrile in the cytosol. (R)-Prunasin beta-D-glucohydrolase (EC 3.2.1.118), no gene assigned.
Subsystem: Cyanoamino acid metabolism

- NADH + H+ + 3alpha,12alpha-Dihydroxy-7-oxo-5beta-cholanate -> NAD + Cholate in the cytosol. 3alpha,7alpha,12alpha-Trihydroxy-5beta-cholanate:NAD+ (EC 1.1.1.159), no gene assigned.
Subsystem: glycocholate metabolism (bacteria)

- 2 H2O + NAD + Glucurone -> NADH + 3 H+ + D-Glucarate in the cytosol. D-Glucuronolactone:NAD+ oxidoreductase (EC 1.2.1.3), no gene assigned.
- H2O + L-Galactose 1-phosphate -> Phosphate + H+ + L-Galactose in the cytosol. rxn07489 (EC 3.1.3.-), no gene assigned.
Subsystem: Ascorbate and aldarate metabolism

- NADH + H+ + D-Lactaldehyde -> NAD + (R)-1,2-Propanediol in the cytosol. (R)-Propane-1,2-diol:NAD+ oxidoreductase (EC 1.1.1.77), no gene assigned.
Subsystem: methylglyoxal degradation VI

- H2O + NADP + 2,4-Diaminopentanoate <-> NADPH + NH3 + H+ + 2-Amino-4-oxopentanoate in the cytosol. D-threo-2,4-diaminopentanoate:NADP+ oxidoreductase(phosphorylating) (EC 1.2.1.12, 1.4.1.12), no gene assigned.
Subsystem: D-Arginine and D-ornithine metabolism

- H2O + 2-Acetyl-1-alkyl-sn-glycero-3-phosphocholine -> Acetate + H+ + 1-Alkyl-sn-glycero-3-phosphocholine in the cytosol. 1-Alkyl-2-acetyl-sn-glycero-3-phosphocholine acetohydrolase (EC 3.1.1.47), no gene assigned.
- Acyl-CoA + 1-Alkyl-sn-glycero-3-phosphate -> CoA + 2-Acyl-1-alkyl-sn-glycero-3-phosphate in the cytosol. Acetyl-CoA:1-alkyl-sn-glycero-3-phosphate 2-O-acetyltransferase (EC 2.3.1.51), no gene assigned.
Subsystem: Ether lipid metabolism

- H2O + 3-Ketolactose -> beta-D-Glucose + 3-Keto-beta-D-galactose in the cytosol. 3-Ketolactose galactohydrolase (EC 3.2.1.23), no gene assigned.
Subsystem: lactose degradation II

- NAD + Phthalate-4,5-cis-dihydrodiol -> NADH + H+ + 4,5-Dihydroxyphthalate in the cytosol. cis-4,5-dihydroxycyclohexa-1(6),2-diene-1,2-dicarboxylate:NAD+ (EC 1.3.1.64), no gene assigned.
Subsystem: Polycyclic aromatic hydrocarbon degradation

- H2O + Chloroacetic acid <-> H+ + Cl- + Glycolate in the cytosol. Chloroacetic acid halidohydrolase (EC 3.8.1.2, 3.8.1.3), no gene assigned.
Subsystem: Chlorocyclohexane and chlorobenzene degradation

- H2O + Acrylamide -> NH3 + Acrylate in the cytosol. AMID5 (EC 3.5.1.4), no gene assigned.
Subsystem: Styrene degradation

- UDP-N-acetyl-D-mannosamine + Undecaprenyl diphospho N-acetyl-glucosamine <-> UDP + N-Acetyl-beta-D-mannosaminyl-1,4-N-acetyl-D- glucosaminyldiphosphoundecaprenol in the cytosol. UDP-N-acetyl-D-mannosamine:N-acetyl-beta-D- (EC 2.4.1.187), no gene assigned.
Subsystem: poly(ribitol phosphate) wall teichoic acid biosynthesis I (B. subtilis)

- NADPH + H+ + Acetoacetyl-CoA -> NADP + 3-Hydroxybutanoyl-CoA in the cytosol. (S)-3-Hydroxybutanoyl-CoA:NADP+ oxidoreductase (EC 1.1.1.157), no gene assigned.
Subsystem: acetyl-CoA fermentation to butanoate II

- NADH + FMN + H+ -> NAD + FMNH2 in the cytosol. FMNH2:NAD+ oxidoreductase (EC 1.5.1.29), no gene assigned.
- NADPH + FMN + H+ -> NADP + FMNH2 in the cytosol. FMNH2:NADP+ oxidoreductase (EC 1.5.1.29), no gene assigned.
Subsystem: Butirosin and neomycin biosynthesis

- H2O + NAD + Perillaldehyde -> NADH + 2 H+ + Perillic acid in the cytosol. Aldehyde:NAD+ oxidoreductase (EC 1.2.1.3), no gene assigned.
- H2O + (4S,7R)-4-Isopropenyl-7-methyl-2-oxo-oxepanone -> (3S)-6-Hydroxy-3-isopropenyl-heptanoate in the cytosol. 4-isopropenyl-7-methyloxepan-2-one lactonohydrolase (EC 3.1.1.83), no gene assigned.
Subsystem: Limonene and pinene degradation

- ribose-5-phosphate + Aminofructose 6-phosphate -> Sedoheptulose7-phosphate + Iminoerythrose 4-phosphate in the cytosol. sedoheptulose-7-phosphate:D-glyceraldehyde-3-phosphate (EC 2.2.1.1), no gene assigned.
Subsystem: Biosynthesis of ansamycins

- NADP + 1,2-Dihydronaphthalene-1,2-diol -> NADPH + H+ + 1,2-Naphthalenediol in the cytosol. 1,2-Dihydronaphthalene-1,2-diol dehydrogenase (EC 1.3.1.20), no gene assigned.
Subsystem: Metabolism of xenobiotics by cytochrome P450

- 2 GSH + 5(S)-HPETE -> H2O + Oxidized glutathione + 5-HETE in the cytosol. Glutathione: 5-HPETE oxidoreductase (EC 1.11.1.9), no gene assigned.
- 2 GSH + 15(S)-HPETE -> H2O + Oxidized glutathione + 15(S)-HETE in the cytosol. Glutathione: 15-HPETE oxidoreductase (EC 1.11.1.9), no gene assigned.
Subsystem: Arachidonic acid metabolism

- Phosphate + H+ + 2-alpha-D-Glucosyl-D-glucose <-> D-Glucose + beta-D-Glucose 1-phosphate in the cytosol. 2-alpha-D-glucosyl-D-glucose:phosphate beta-D-glucosyltransferase (EC 2.4.1.230), no gene assigned.
Subsystem: kojibiose degradation

- NAD + Tetrahydropteridine -> NADH + H+ + Dihydropteridine in the cytosol. 5,6,7,8-tetrahydropteridine:NADH+ oxidoreductase (EC 1.5.1.34), no gene assigned.
- NADP + Tetrahydropteridine -> NADPH + H+ + Dihydropteridine in the cytosol. 5,6,7,8-tetrahydropteridine:NADPH+ oxidoreductase (EC 1.5.1.34), no gene assigned.
Subsystem: tetrahydropteridine recycling

- 4-Aminobutanal -> H2O + 1-Pyrroline in the cytosol. rxn05118 (EC 2.6.1.82), no gene assigned.
Subsystem: superpathway of L-arginine and L-ornithine degradation

- ATP + CoA + H+ + Myristic acid -> PPi + AMP + Myristoyl-CoA in the cytosol. fatty-acid--CoA ligase (tetradecanoate) (EC 6.2.1.3), no gene assigned.
Subsystem: long-chain fatty acid activation

- GDP-mannose + Dolichyl phosphate <-> GDP + Dolichyl phosphate D-mannose in the cytosol. GDPmannose:dolichyl-phosphate O-beta-D-mannosyltransferase (EC 2.4.1.83), no gene assigned.
Subsystem: N-Glycan biosynthesis

- S-Ribosylhomocysteine -> Homocysteine + 4-5-dihydroxy-2-3-pentanedione in the cytosol. S-(5-deoxy-D-ribos-5-yl)-L-homocysteine homocysteine-lyase (EC 4.4.1.21), no gene assigned.
Subsystem: S-adenosyl-L-methionine cycle I

- NADPH + H+ + 3-Oxoacyl-CoA -> NADP + (R)-3-Hydroxyacyl-CoA in the cytosol. (3R)-3-Hydroxyacyl-CoA:NADP+ oxidoreductase (EC 1.1.1.36), no gene assigned.
Subsystem: Fatty acid elongation

- H2O + GM1 -> Galactose + GM2 in the cytosol. D-Galactosyl-N-acetyl-D-galactosaminyl-(N-acetylneuraminyl)-D- (EC 3.2.1.23), no gene assigned.
- H2O + GM2 -> N-Acetyl-D-chondrosamine + GM3 in the cytosol. N-Acetyl-D-galactosaminyl-(N-acetylneuraminyl)-D-galactosyl-D- (EC 3.2.1.52), no gene assigned.
Subsystem: Glycosphingolipid biosynthesis - ganglio series

- H2O + Penam -> H+ + Penicilloic acid in the cytosol. Penicillin hydrolase (EC 3.5.2.6), no gene assigned.
Subsystem: Penicillin and cephalosporin biosynthesis

- 2 ATP + NH3 + H2CO3 -> 2 ADP + Phosphate + H+ + Carbamoylphosphate in the cytosol. rxn07456 (EC 6.3.5.5), no gene assigned.
Subsystem: UREA CYCLE

- NADPH + H+ + 3-Oxostearoyl-CoA -> NADP + 3-Hydroxystearoyl-CoA in the cytosol. rxn07573 (EC 1.1.1.-), no gene assigned.
Subsystem: Biosynthesis of unsaturated fatty acids

- Octanoyl-ACP + Apoprotein -> H+ + ACP + Protein N6-(octanoyl)lysine in the cytosol. octanoyl-[acp]:protein N6-octanoyltransferase (EC 2.3.1.181), no gene assigned.
- 2 S-Adenosyl-L-methionine + 2 S + Protein N6-(octanoyl)lysine -> 2 L-Methionine + 2 5'-Deoxyadenosine + Protein N6-(lipoyl)lysine in the cytosol. protein N6-(octanoyl)lysine:sulfur sulfurtransferase (EC 2.8.1.8), no gene assigned.
Subsystem: Lipoic acid metabolism

- UDP-N-acetylglucosamine + Undecaprenylphosphate <-> UMP + Undecaprenyl diphospho N-acetyl-glucosamine in the cytosol. UDP-N-acetylglucosamine:undecaprenylphosphate N-acetylglucosamine -1-phosphate transferase (EC 2.7.8.33), no gene assigned.
Subsystem: enterobacterial common antigen biosynthesis

- NAD + CoA + 2-Oxoglutarate -> NADH + CO2 + Succinyl-CoA in the cytosol. 2-Oxogluterate dehydrogenase (EC 1.2.4.2, 1.8.1.4, 2.3.1.61), no gene assigned.
Subsystem: superpathway of cytosolic glycolysis (plants), pyruvate dehydrogenase and TCA cycle

- NADPH + H+ + 2-Aceto-2-hydroxybutanoate -> NADP + 2,3-Dihydroxy-3-methylvalerate in the cytosol. ketol-acid reductoisomerase (2-Acetolactate) (EC 1.1.1.86), no gene assigned.
Subsystem: superpathway of branched chain amino acid biosynthesis

- Acetyl-CoA + Spermidine -> CoA + H+ + N1-Acetylspermidine in the cytosol. Spermidine acetyltransferase (EC 2.3.1.57), no gene assigned.
Subsystem: spermine and spermidine degradation I

- Glycerol-3-phosphate + strcoa -> CoA + 1-octadecanoyl-sn-glycerol 3-phosphate in the cytosol. stearoyl-glycerol-3-phosphate O-acyltransferase (EC 2.3.1.15), no gene assigned.
Subsystem: superpathway of phospholipid biosynthesis I (bacteria)

- H2O + Luteolin 7-O-[beta-D-glucuronosyl-(1->2)-beta-D-glucuronide]-4'-O-beta-D- glucuronide -> Glucuronate + Luteolin 7-O-beta-D-diglucuronide in the cytosol. beta-D-glucuronoside glucuronosohydrolase (EC 3.2.1.31), no gene assigned.
Subsystem: Flavone and flavonol biosynthesis

- Acetyl-CoA + Demethylphosphinothricin <-> CoA + N-Adpt in the cytosol. acetyl-CoA:demethylphosphinothricin N-acetyltransferase (EC 2.3.1.-, 2.3.1.183), no gene assigned.
Subsystem: Phosphonate and phosphinate metabolism

- H2O + O2 + S-Sulfanylglutathione -> GSH + Sulfite in the cytosol. S-sulfanylglutathione:oxygen oxidoreductase (EC 1.13.11.18), no gene assigned.
Subsystem: sulfide oxidation III (persulfide dioxygenase)

- ADP [cytosol] + Phosphate [cytosol] + 4 H+ [extracellularC] -> H2O [cytosol] + ATP [cytosol] + 3 H+ [cytosol]. ATP synthase (four protons for one ATP) (periplasm) (EC 3.6.3.14, 7.1.2.2), no gene assigned.
Subsystem: ATP biosynthesis

- ADP + Phosphate + Isovaleryl-CoA -> ATP + CoA + Isovaleric acid in the cytosol. 4-Methyl-2-oxopentanoate:NAD+ oxidoreductase (EC 1.2.1.25), no gene assigned.
Subsystem: L-leucine degradation I